Isoleucine, leucine, valine biosynthesis in Actibacterium EMB200-NS6

Genome GCF_001305615.1 (Alphaproteobacteria); 11 of 11 orthologous groups present.

- IlvA, Threonine deaminase (COG1171; EC 4.3.1.19): TQ29_RS03625 (WP_054538057.1, 326 aa), TQ29_RS07920 (WP_054538713.1, 413 aa), TQ29_RS09625 (WP_054538976.1, 331 aa)
- IlvB, Acetolactate synthase large subunit (COG0028; EC 2.2.1.6): TQ29_RS10480 (WP_054539113.1, 584 aa)
- IlvH, Acetolactate synthase small subunit (COG0440; EC 2.2.1.6): TQ29_RS10485 (WP_037209507.1, 186 aa)
- IlvC, Ketol-acid reductoisomerase (COG0059; EC 1.1.1.86): TQ29_RS11810 (WP_054539322.1, 340 aa)
- IlvD, Dihydroxyacid dehydratase (COG0129; EC 4.2.1.9): TQ29_RS01425 (WP_054537737.1, 577 aa), TQ29_RS07430 (WP_054538645.1, 601 aa)
- LeuA, Isopropylmalate synthase (COG0119; EC 2.3.3.13): TQ29_RS04855 (WP_157445514.1, 398 aa), TQ29_RS07740 (WP_054538688.1, 539 aa), TQ29_RS10060 (WP_037208218.1, 517 aa), TQ29_RS16105 (WP_054539996.1, 347 aa), TQ29_RS16150 (WP_054540004.1, 339 aa), TQ29_RS19115 (WP_054540700.1, 287 aa)
- LeuC, 3-isopropylmalate dehydratase large subunit (COG0065; EC 4.2.1.33): TQ29_RS01285 (WP_054537718.1, 468 aa)
- LeuD, 3-isopropylmalate dehydratase small subunit (COG0066; EC 4.2.1.33): TQ29_RS01295 (WP_054537720.1, 201 aa)
- IlvE, Branched-chain amino acid aminotransferase (COG0115; EC 2.6.1.42): TQ29_RS02570 (WP_054537890.1, 287 aa), TQ29_RS12370 (WP_082386621.1, 292 aa), TQ29_RS15120 (WP_054539833.1, 286 aa), TQ29_RS17310 (WP_037204749.1, 288 aa)
- AspB, Alanine aminotransferase (COG0436; EC 2.6.1.2): TQ29_RS03935 (WP_054538102.1, 400 aa), TQ29_RS10550 (WP_054539122.1, 392 aa), TQ29_RS10910 (WP_054539176.1, 381 aa), TQ29_RS16880 (WP_054540120.1, 391 aa)
- TyrB, Aromatic amino acid transferase (COG1448; EC 2.6.1.57): TQ29_RS01550 (WP_054537754.1, 397 aa)
